One subsystem of AGORA2 Arcobacter butzleri ED 1, a genome-scale metabolic model of Arcobacter butzleri ED 1, version 2.01: 12 reactions and 10 genes.

1. acyl-carrier protein synthase, EC 2.7.8.7
   apoprotein + CoA → acyl carrier protein + H+ + adenosine 3,5-bismonophosphate(4-)  (cytosol)
   Genes: ABED_RS01055
   MetaNetX MNXR81542

2. ATP:Pantothenate 4-Phosphotransferase, EC 2.7.1.33
   ATP + pantetheine ⇌ ADP + H+ + Pantetheine 4-phosphate  (cytosol)
   Genes: 944546.4.307_9.peg
   MetaNetX MNXR5843

3. Phosphopantetheine Adenylyltransferase (Ec 2.7.7.3)
   ATP + H+ + Pantetheine 4-phosphate → Dephospho-CoA + Diphosphate  (cytosol)
   Genes: 944546.4.919_15.peg
   MetaNetX MNXR4514

4. Dephospho Coenzyme A Kinase, EC 2.7.1.24
   ATP + Dephospho-CoA → ADP + CoA + H+  (cytosol)
   Genes: 944546.4.136_12.peg
   Rhea 18248; KEGG R00130; MetaNetX MNXR97762

5. 2 dehydropantoate formaldehyde lyase 3 methyl 2 oxobutanoate forming
   2-Dehydropantoate ⇌ 3-methyl-2-oxobutanoate + formaldehyde  (cytosol)
   Genes: ABED_RS07750
   MetaNetX MNXR7147

6. 3-methyl-2-oxobutanoate hydroxymethyltransferase, EC 2.1.2.11
   3-methyl-2-oxobutanoate + H2O + 5,10-Methylenetetrahydrofolate → 2-Dehydropantoate + 5,6,7,8-Tetrahydrofolate  (cytosol)
   Genes: 944546.4.1619.peg
   MetaNetX MNXR3626

7. 2-dehydropantoate 2-reductase, EC 1.1.1.169
   2-Dehydropantoate + H+ + NADPH → NADP+ + (R)-Pantoate  (cytosol)
   Genes: 944546.4.1947.peg

8. pantothenate synthase, EC 6.3.2.1
   beta-alanine + ATP + (R)-Pantoate → AMP + H+ + (R)-Pantothenate + Diphosphate  (cytosol)
   Genes: 944546.4.202.peg
   MetaNetX MNXR4088

9. Pantothenate Kinase, EC 2.7.1.33
   ATP + (R)-Pantothenate → D-4-Phosphopantothenate + ADP + H+  (cytosol)
   Genes: 944546.4.307_9.peg
   Rhea 16376; KEGG R03018; MetaNetX MNXR103050

10. Phosphopantothenate-Cysteine Ligase, EC 6.3.2.-, 6.3.2.5
   D-4-Phosphopantothenate + ATP + L-cysteine → N-((R)-4-Phosphopantothenoyl)-L-cysteine + AMP + H+ + Diphosphate  (cytosol)
   Genes: ABED_RS10275
   Rhea 25159; KEGG R04230; MetaNetX MNXR103120

11. Phosphopantothenoylcysteine Decarboxylase, EC 4.1.1.36
   N-((R)-4-Phosphopantothenoyl)-L-cysteine + H+ → CO2 + Pantetheine 4-phosphate  (cytosol)
   Genes: 944546.4.2008.peg
   Rhea 16796; KEGG R03269; MetaNetX MNXR103098

12. (R)-4-Phosphopantothenate:L-Cysteine Ligase Ec:6.3.2.5
   D-4-Phosphopantothenate + CTP + L-cysteine → N-((R)-4-Phosphopantothenoyl)-L-cysteine + CMP + H+ + Diphosphate  (cytosol)
   Genes: 944546.4.2008.peg
   MetaNetX MNXR4400

Genes: ABED_RS07750, ABED_RS01055, 944546.4.136_12.peg, 944546.4.1947.peg, 944546.4.1619.peg, 944546.4.202.peg, 944546.4.307_9.peg, 944546.4.2008.peg, ABED_RS10275, 944546.4.919_15.peg

Subsystem: CoA synthesis